Organism: Pan troglodytes

Receptors in cell-cell communication lists:
IL13RA1: listed by ConnectomeDB2025; inferred from the human pair; PMID 11278629
IL13RA2: listed by ConnectomeDB2025; inferred from the human pair; PMID 20223216
IL2RG: listed by ConnectomeDB2025; inferred from the human pair; PMID 8920992
IL4R: listed by ConnectomeDB2025; inferred from the human pair; PMID 11709756

Ligand: IL13
Protein name: Interleukin-13